L-proline biosynthesis in Rossellomorea aquimaris

Class: Amino-acid biosynthesis. Proteins placed by automatic annotation (unreviewed entries).

Sub-pathway: L-glutamate 5-semialdehyde from L-glutamate
Step 1 of 2: glutamate 5-kinase (EC 2.7.2.11). Genes: proB (BHE18_10530, A0A1J6W019)
  L-glutamate + ATP = L-glutamyl 5-phosphate + ADP [RHEA:14877]
Step 2 of 2: glutamate-5-semialdehyde dehydrogenase (EC 1.2.1.41). Genes: proA (BHE18_10535, A0A1J6WU96)
  L-glutamate 5-semialdehyde + phosphate + NADP(+) = L-glutamyl 5-phosphate + NADPH + H(+) [RHEA:19541]

Sub-pathway: L-glutamate 5-semialdehyde from L-ornithine
Step 1 of 1: ornithine aminotransferase (EC 2.6.1.13). Genes: rocD (BHE18_18505, A0A1J6WY61)
  a 2-oxocarboxylate + L-ornithine = L-glutamate 5-semialdehyde + an L-alpha-amino acid [RHEA:13877]

Sub-pathway: L-proline from L-glutamate 5-semialdehyde
Step 1 of 1: pyrroline-5-carboxylate reductase (EC 1.5.1.2). Genes: proC (BHE18_21570, A0A1J6WI68)
  L-proline + NAD(+) = (S)-1-pyrroline-5-carboxylate + NADH + 2 H(+) [RHEA:14105]
  L-proline + NADP(+) = (S)-1-pyrroline-5-carboxylate + NADPH + 2 H(+) [RHEA:14109]
Step 1 of 1: pyrroline-5-carboxylate reductase (EC 1.5.1.2). Genes: proC (BHE18_10525, A0A1J6W1G8), proC (BHE18_08845, A0A1J6WSD7)
  L-proline + NADP(+) = (S)-1-pyrroline-5-carboxylate + NADPH + 2 H(+) [RHEA:14109]
  L-proline + NAD(+) = (S)-1-pyrroline-5-carboxylate + NADH + 2 H(+) [RHEA:14105]
